Organism: Homo sapiens

Components:
BTF3 (Transcription factor BTF3, UniProt P20290)
NACA (Nascent polypeptide-associated complex subunit alpha, UniProt Q13765)
BTF3L4 (Transcription factor BTF3 homolog 4, UniProt Q96K17)
NACA2 (Nascent polypeptide-associated complex subunit alpha-2, UniProt Q9H009)

hu.MAP: huMAP3_04934.1
Evidence: machine learning method evidence used in automatic assertion (ECO:0008004)

Complex: Predicted complex BTF3-BTF3L4-NACA-NACA2
Complex Portal accession: CPX-17139